Chloroalkane and chloroalkene degradation - Nocardioides okcheonensis
KEGG pathway noq00625
Organism: Nocardioides okcheonensis (Prokaryotes > Bacteria > Actinomycetota > Nocardioides)
Projected from a reference pathway through KEGG orthologs, so not all of it need apply to this organism.
Class: Metabolism > Xenobiotics biodegradation and metabolism

[Reactions]
1,2-Dichloroethane => 2-Chloroethanol. 1,2-Dichloroethane + H2O <=> 2-Chloroethanol + Hydrochloric acid (R05284, EC 3.8.1.5). Catalysed by haloalkane dehalogenase: LN652_12565.
Chloroacetaldehyde => Chloroacetic acid. Chloroacetaldehyde + NAD+ + H2O <=> Chloroacetic acid + NADH + H+ (R05286, EC 1.2.1.3). Catalysed by aldehyde dehydrogenase (NAD+): LN652_15580, LN652_18330.
trans-1,3-Dichloropropene => trans-3-Chloro-2-propene-1-ol. trans-1,3-Dichloropropene + H2O <=> trans-3-Chloro-2-propene-1-ol + Hydrochloric acid (R05367, EC 3.8.1.5). Catalysed by haloalkane dehalogenase: LN652_12565.
trans-3-Chloro-2-propene-1-ol => trans-3-Chloroallyl aldehyde. trans-3-Chloro-2-propene-1-ol + NAD+ <=> trans-3-Chloroallyl aldehyde + NADH + H+ (R05233, EC 1.1.1.1). Catalysed by alcohol dehydrogenase, propanol-preferring: LN652_09565, LN652_13855.
trans-3-Chloroallyl aldehyde => trans-3-Chloroacrylic acid. trans-3-Chloroallyl aldehyde + H2O <=> trans-3-Chloroacrylic acid + 2 H+ (R05237, EC 1.2.1.3). Catalysed by aldehyde dehydrogenase (NAD+): LN652_15580, LN652_18330.
cis-1,3-Dichloropropene => cis-3-Chloro-2-propene-1-ol. cis-1,3-Dichloropropene + H2O <=> cis-3-Chloro-2-propene-1-ol + Hydrochloric acid (R05368, EC 3.8.1.5). Catalysed by haloalkane dehalogenase: LN652_12565.
cis-3-Chloro-2-propene-1-ol => cis-3-Chloroallyl aldehyde. cis-3-Chloro-2-propene-1-ol + NAD+ <=> cis-3-Chloroallyl aldehyde + NADH + H+ (R05234, EC 1.1.1.1). Catalysed by alcohol dehydrogenase, propanol-preferring: LN652_09565, LN652_13855.
cis-3-Chloroallyl aldehyde => cis-3-Chloroacrylic acid. cis-3-Chloroallyl aldehyde + H2O <=> cis-3-Chloroacrylic acid + 2 H+ (R05238, EC 1.2.1.3). Catalysed by aldehyde dehydrogenase (NAD+): LN652_15580, LN652_18330.
